Organism: Caldichromatium japonicum. Proteins placed by automatic annotation (unreviewed entries).

Sub-pathway: FMN from riboflavin (ATP route)
Step 1 of 1: riboflavin kinase (EC 2.7.1.26); FAD synthase (EC 2.7.7.2). Genes: ribF (GWK36_11110, A0A6G7VEY9)
  riboflavin + ATP = FMN + ADP + H(+) [RHEA:14357]
  FMN + ATP + H(+) = FAD + diphosphate [RHEA:17237]

Pathway: FMN biosynthesis (cofactor biosynthesis) in Caldichromatium japonicum.
